Tetrahydrofolate biosynthesis in Lawsonibacter faecis

Class: Cofactor biosynthesis. Proteins placed by automatic annotation (unreviewed entries).

Sub-pathway: 5,6,7,8-tetrahydrofolate from 7,8-dihydrofolate
Step 1 of 1: dihydrofolate reductase (EC 1.5.1.3). Genes: H8S62_15585 (A0A8J6JE61)
  (6S)-5,6,7,8-tetrahydrofolate + NADP(+) = 7,8-dihydrofolate + NADPH + H(+) [RHEA:15009]
